UDP-alpha-D-xylose biosynthesis in Nibricoccus aquaticus

Class: Nucleotide-sugar biosynthesis. Proteins placed by automatic annotation (unreviewed entries).

Other members. Genes: CMV30_10145 (A0A290QK84)
